Organism: Rattus norvegicus (translated from human by orthology)

Regulation collected from pathway and interaction resources:
- Mapkapk2 inhibits (majority of sources) or activates [this gene product] [HPRD, HPRD-phos, PhosphoPoint, PhosphoSite, SIGNOR, Wang, iPTMnet, phosphoELM; PMID 11551945, 12213813, 12569367, 12917345, 20626350]
- Prkaca activates [this gene product] [HPRD, HPRD-phos, PhosphoPoint, PhosphoSite, SIGNOR, iPTMnet, phosphoELM; PMID 11551945, 12213813, 12569367, 12917345, 23774214]
- Rps6ka5 activates [this gene product] [HPRD, HPRD-phos, PhosphoPoint, PhosphoSite, REACH, SIGNOR, Wang, dbPTM, iPTMnet, phosphoELM; PMID 12569367, 11551945, 12213813, 12917345, 22425584]
- Kcna2 (Potassium voltage-gated channel subfamily A member 2) activates [this gene product] [HPRD, Wang; PMID 11551945, 12213813, 12569367, 12917345]
- Rps6ka1 activates [this gene product] [HPRD, HPRD-phos, PhosphoNetworks, PhosphoPoint, PhosphoSite, RLIMS-P, SIGNOR, Wang, dbPTM, iPTMnet, phosphoELM; PMID 11551945, 12213813, 12569367, 12917345]
- Ep300 acts on [this gene product] [HINT, HPRD, HPRD-phos, RLIMS-P, iPTMnet; PMID 12917345, 14747462, 10982847]
- Atr activates [this gene product] [SIGNOR; PMID 23284306]
- Kat2b acts on [this gene product] [HPRD, HPRD-phos; PMID 12917345]
- Signalling regulators without a cited paper, each inhibits [this gene product]: A6JJR8, Mapk11 [Wang]
- Signalling regulators without a cited paper, each acts on [this gene product]: Erbb2 [PhosphoPoint]
- Signalling regulators without a cited paper, each activates [this gene product]: Jun, Mapk8 [Wang]
- A0A0G2JSI8 induces transcription of [this gene product] [ExTRI, HTRIdb, NTNU.Curated, TRRUST, DoRothEA confidence D; PMID 17505060, 17634427, 19789348, 20610535]
- A6HVL7 represses transcription of [this gene product] [Pavlidis2021; PMID 22735158]
- Jun (Transcription factor Jun) induces transcription of [this gene product] [ExTRI, NTNU.Curated; PMID 17634427]
- Pax6 (Paired box protein Pax-6) induces transcription of [this gene product] [NTNU.Curated, ReMap, DoRothEA confidence D; PMID 18307776]
- Binding partners, no direction known: Cop1 [ELM, HINT; PMID 21572435, 33961781]; Erg [HPRD, InnateDB; PMID 9681824]

Target: Etv1
Identifier: B5DEZ2